Aminoacyl-tRNA synthetases in Lacipirellula parvula PX69

Genome GCF_009177095.1 (Planctomycetota); 22 of 26 orthologous groups present.

- AlaS, Alanyl-tRNA synthetase (COG0013; EC 6.1.1.7): PLANPX_RS21630 (WP_152100736.1, 950 aa)
- AsnS, Aspartyl/asparaginyl-tRNA synthetase (COG0017; EC 6.1.1.22): PLANPX_RS07990 (WP_152098221.1, 464 aa)
- ArgS, Arginyl-tRNA synthetase (COG0018; EC 6.1.1.19): PLANPX_RS03210 (WP_152097334.1, 661 aa)
- AspS, Aspartyl-tRNA synthetase (COG0173; EC 6.1.1.12): PLANPX_RS04380 (WP_152097551.1, 590 aa)
- CysS, Cysteinyl-tRNA synthetase (COG0215; EC 6.1.1.16): PLANPX_RS22115 (WP_198421796.1, 588 aa)
- GatA, Asp-tRNAAsn/Glu-tRNAGln amidotransferase A subunit or related amidase (COG0154; EC 6.3.5.7): PLANPX_RS13870 (WP_152099309.1, 516 aa)
- GatB, Asp-tRNAAsn/Glu-tRNAGln amidotransferase B subunit (COG0064): PLANPX_RS13875 (WP_152099310.1, 491 aa)
- GatC, Asp-tRNAAsn/Glu-tRNAGln amidotransferase C subunit (COG0721): PLANPX_RS13865 (WP_152099308.1, 96 aa)
- GRS1, Glycyl-tRNA synthetase (COG0423; EC 6.1.1.14): PLANPX_RS19550 (WP_152101939.1, 540 aa)
- HisS, Histidyl-tRNA synthetase (COG0124; EC 6.1.1.21): PLANPX_RS25420 (WP_152102000.1, 443 aa)
- IleS, Isoleucyl-tRNA synthetase (COG0060; EC 6.1.1.5): PLANPX_RS11045 (WP_152098787.1, 1142 aa)
- LeuS, Leucyl-tRNA synthetase (COG0495; EC 6.1.1.4): PLANPX_RS05540 (WP_152097772.1, 884 aa)
- LysU, Lysyl-tRNA synthetase (class II) (COG1190; EC 6.1.1.6): PLANPX_RS07700 (WP_232536325.1, 564 aa)
- MetG, Methionyl-tRNA synthetase (COG0143; EC 6.1.1.10): PLANPX_RS03115 (WP_152097315.1, 683 aa)
- PheS, Phenylalanyl-tRNA synthetase alpha subunit (COG0016; EC 6.1.1.20): PLANPX_RS04825 (WP_152097636.1, 369 aa)
- PheT, Phenylalanyl-tRNA synthetase beta subunit (COG0072; EC 6.1.1.20): PLANPX_RS04830 (WP_152097637.1, 669 aa)
- ProS, Prolyl-tRNA synthetase (COG0442; EC 6.1.1.15): PLANPX_RS22245 (WP_152100852.1, 504 aa)
- SerS, Seryl-tRNA synthetase (COG0172; EC 6.1.1.11): PLANPX_RS06380 (WP_152097926.1, 431 aa)
- TrpS, Tryptophanyl-tRNA synthetase (COG0180; EC 6.1.1.2): PLANPX_RS09950 (WP_152098583.1, 331 aa)
- TyrS, Tyrosyl-tRNA synthetase (COG0162; EC 6.1.1.1): PLANPX_RS07600 (WP_152098150.1, 430 aa)
- ThrS, Threonyl-tRNA synthetase (COG0441; EC 6.1.1.3): PLANPX_RS04725 (WP_152097618.1, 683 aa)
- ValS, Valyl-tRNA synthetase (COG0525; EC 6.1.1.9): PLANPX_RS05610 (WP_152097786.1, 1082 aa)
Not found in this genome: GlyS (COG0751), GlyQ (COG0752), LysS (COG1384), SepRS (COG2024)
